A KEGG organism pathway
Organism: Pungitius pungitius (ninespine stickleback) (Eukaryotes > Animals > Fishes > other Teleostei)
Genes are placed on KEGG's reference pathway by orthology. The organism may not use every step.

Genes
  pop1 (119197508): ribonucleases P/MRP protein subunit POP1 isoform X1 [K01164; EC 3.1.26.5]
  119215986: 18S ribosomal RNA [K01979]
  134106265: 18S ribosomal RNA [K01979]
  134133805: 18S ribosomal RNA [K01979]
  134135399: 18S ribosomal RNA [K01979]
  134135400: 18S ribosomal RNA [K01979]
  119209944: 5.8S ribosomal RNA [K01986]
  134106248: 5.8S ribosomal RNA [K01986]
  134111486: 5.8S ribosomal RNA [K01986]
  134123156: 5.8S ribosomal RNA [K01986]
  134133983: 5.8S ribosomal RNA [K01986]
  134134311: 5.8S ribosomal RNA [K01986]
  csnk2a2b (119195936): casein kinase II subunit alpha [K03097; EC 2.7.11.1]
  119197754: casein kinase II subunit alpha [K03097; EC 2.7.11.1]
  119226803: casein kinase II subunit alpha [K03097; EC 2.7.11.1]
  csnk2a4 (119229902): casein kinase II subunit alpha [K03097; EC 2.7.11.1]
  119198076: casein kinase II subunit beta [K03115]
  csnk2b (119219510): casein kinase II subunit beta [K03115]
  eif6 (119229453): translation initiation factor 6 [K03264]
  pop5 (119224421): ribonuclease P/MRP protein subunit POP5 [K03537; EC 3.1.26.5]
  pop4 (119196223): ribonuclease P protein subunit p29 isoform X1 [K03538; EC 3.1.26.5]
  rpp30 (119212565): ribonuclease P protein subunit p30 isoform X1 [K03539; EC 3.1.26.5]
  drosha (119198393): ribonuclease III [K03685; EC 3.1.26.3]
  gtpbp4 (119209018): nucleolar GTP-binding protein [K06943]
  riok1 (119209101): RIO kinase 1 [K07178; EC 2.7.11.1]
  riok2 (119225546): RIO kinase 2 [K07179; EC 2.7.11.1]
  nmd3 (119218750): 60S ribosomal export protein NMD3 [K07562]
  ran (119210562): GTP-binding nuclear protein Ran [K07936]
  rcl1 (119226532): RNA 3'-terminal phosphate cyclase-like protein [K11108]
  gar1 (119210764): H/ACA ribonucleoprotein complex subunit 1 [K11128]
  nhp2 (119215342): H/ACA ribonucleoprotein complex subunit 2 [K11129]
  nop10 (119223075): H/ACA ribonucleoprotein complex subunit 3 [K11130]
  dkc1 (119227783): H/ACA ribonucleoprotein complex subunit 4 [K11131; EC 5.4.99.-]
  nob1 (119194135): RNA-binding protein NOB1 [K11883]
  xrn1 (119209832): 5'-3' exoribonuclease 1 isoform X1 [K12618; EC 3.1.13.-]
  xrn2 (119195026): 5'-3' exoribonuclease 2 isoform X1 [K12619; EC 3.1.13.-]
  snu13b (119213328): SNU13 homolog, small nuclear ribonucleoprotein b (U4\/U6.U5) [K12845]
  rexo2 (119223665): oligoribonuclease [K13288; EC 3.1.-.-]
  nxf1a (119211062): nuclear RNA export factor [K14284]
  nxt2 (119210108): NTF2-related export protein 1/2 [K14285]
  xpo1b (119214131): exportin-1 isoform X1 [K14290]
  xpo1a (119217873): exportin-1 [K14290]
  119199774: small nucleolar RNA SNORD3 [K14483]
  119199807: small nucleolar RNA SNORD3 [K14483]
  119199818: small nucleolar RNA SNORD3 [K14483]
  119199829: small nucleolar RNA SNORD3 [K14483]
  119199840: small nucleolar RNA SNORD3 [K14483]
  119199851: small nucleolar RNA SNORD3 [K14483]
  119199901: small nucleolar RNA SNORD3 [K14483]
  119200022: small nucleolar RNA SNORD3 [K14483]
  119200141: small nucleolar RNA SNORD3 [K14483]
  119200259: small nucleolar RNA SNORD3 [K14483]
  119218685: small nucleolar RNA SNORD3 [K14483]
  119218686: small nucleolar RNA SNORD3 [K14483]
  119223822: small nucleolar RNA SNORD3 [K14483]
  119223842: small nucleolar RNA SNORD3 [K14483]
  134104389: small nucleolar RNA SNORD3 [K14483]
  134104390: small nucleolar RNA SNORD3 [K14483]
  134104391: small nucleolar RNA SNORD3 [K14483]
  134104393: small nucleolar RNA SNORD3 [K14483]
  134104394: small nucleolar RNA SNORD3 [K14483]
  134104396: small nucleolar RNA SNORD3 [K14483]
  134109623: small nucleolar RNA SNORD3 [K14483]
  134109624: small nucleolar RNA SNORD3 [K14483]
  134109625: small nucleolar RNA SNORD3 [K14483]
  134109626: small nucleolar RNA SNORD3 [K14483]
  134109627: small nucleolar RNA SNORD3 [K14483]
  134109628: small nucleolar RNA SNORD3 [K14483]
  134109629: small nucleolar RNA SNORD3 [K14483]
  134109630: small nucleolar RNA SNORD3 [K14483]
  134109631: small nucleolar RNA SNORD3 [K14483]
  134109634: small nucleolar RNA SNORD3 [K14483]
  134109635: small nucleolar RNA SNORD3 [K14483]
  134109636: small nucleolar RNA SNORD3 [K14483]
  134109637: small nucleolar RNA SNORD3 [K14483]
  134109638: small nucleolar RNA SNORD3 [K14483]
  134109639: small nucleolar RNA SNORD3 [K14483]
  134109640: small nucleolar RNA SNORD3 [K14483]
  134109641: small nucleolar RNA SNORD3 [K14483]
  134109642: small nucleolar RNA SNORD3 [K14483]
  134109643: small nucleolar RNA SNORD3 [K14483]
  134112546: small nucleolar RNA SNORD3 [K14483]
  134112548: small nucleolar RNA SNORD3 [K14483]
  134112549: small nucleolar RNA SNORD3 [K14483]
  134112550: small nucleolar RNA SNORD3 [K14483]
  134112551: small nucleolar RNA SNORD3 [K14483]
  134112552: small nucleolar RNA SNORD3 [K14483]
  134112553: small nucleolar RNA SNORD3 [K14483]
  134112554: small nucleolar RNA SNORD3 [K14483]
  134112555: small nucleolar RNA SNORD3 [K14483]
  134112556: small nucleolar RNA SNORD3 [K14483]
  134112557: small nucleolar RNA SNORD3 [K14483]
  134112559: small nucleolar RNA SNORD3 [K14483]
  134112560: small nucleolar RNA SNORD3 [K14483]
  134112561: small nucleolar RNA SNORD3 [K14483]
  134112562: small nucleolar RNA SNORD3 [K14483]
  134112563: small nucleolar RNA SNORD3 [K14483]
  134112564: small nucleolar RNA SNORD3 [K14483]
  134112565: small nucleolar RNA SNORD3 [K14483]
  134112566: small nucleolar RNA SNORD3 [K14483]
  134112567: small nucleolar RNA SNORD3 [K14483]
  134112568: small nucleolar RNA SNORD3 [K14483]
  134112570: small nucleolar RNA SNORD3 [K14483]
  134112571: small nucleolar RNA SNORD3 [K14483]
  134112572: small nucleolar RNA SNORD3 [K14483]
  134112573: small nucleolar RNA SNORD3 [K14483]
  134112574: small nucleolar RNA SNORD3 [K14483]
  134112576: small nucleolar RNA SNORD3 [K14483]
  134112577: small nucleolar RNA SNORD3 [K14483]
  134112578: small nucleolar RNA SNORD3 [K14483]
  134112579: small nucleolar RNA SNORD3 [K14483]
  134112580: small nucleolar RNA SNORD3 [K14483]
  134112582: small nucleolar RNA SNORD3 [K14483]
  134112583: small nucleolar RNA SNORD3 [K14483]
  134112584: small nucleolar RNA SNORD3 [K14483]
  134112585: small nucleolar RNA SNORD3 [K14483]
  134112586: small nucleolar RNA SNORD3 [K14483]
  134112587: small nucleolar RNA SNORD3 [K14483]
  134112588: small nucleolar RNA SNORD3 [K14483]
  134112589: small nucleolar RNA SNORD3 [K14483]
  134112590: small nucleolar RNA SNORD3 [K14483]
  134112591: small nucleolar RNA SNORD3 [K14483]
  134112593: small nucleolar RNA SNORD3 [K14483]
  134112594: small nucleolar RNA SNORD3 [K14483]
  134112595: small nucleolar RNA SNORD3 [K14483]
  134112596: small nucleolar RNA SNORD3 [K14483]
  134119253: small nucleolar RNA SNORD3 [K14483]
  134119254: small nucleolar RNA SNORD3 [K14483]
  134119255: small nucleolar RNA SNORD3 [K14483]
  134119257: small nucleolar RNA SNORD3 [K14483]
  134119258: small nucleolar RNA SNORD3 [K14483]
  134119259: small nucleolar RNA SNORD3 [K14483]
  134119260: small nucleolar RNA SNORD3 [K14483]
  134119261: small nucleolar RNA SNORD3 [K14483]
  134119262: small nucleolar RNA SNORD3 [K14483]
  134119263: small nucleolar RNA SNORD3 [K14483]
  134119264: small nucleolar RNA SNORD3 [K14483]
  134119265: small nucleolar RNA SNORD3 [K14483]
  134119266: small nucleolar RNA SNORD3 [K14483]
  134119268: small nucleolar RNA SNORD3 [K14483]
  134119269: small nucleolar RNA SNORD3 [K14483]
  134119270: small nucleolar RNA SNORD3 [K14483]
  134119271: small nucleolar RNA SNORD3 [K14483]
  134119272: small nucleolar RNA SNORD3 [K14483]
  134119273: small nucleolar RNA SNORD3 [K14483]
  134119274: small nucleolar RNA SNORD3 [K14483]
  134119275: small nucleolar RNA SNORD3 [K14483]
  134119276: small nucleolar RNA SNORD3 [K14483]
  134119277: small nucleolar RNA SNORD3 [K14483]
  134119279: small nucleolar RNA SNORD3 [K14483]
  134119280: small nucleolar RNA SNORD3 [K14483]
  134119281: small nucleolar RNA SNORD3 [K14483]
  134119282: small nucleolar RNA SNORD3 [K14483]
  134119283: small nucleolar RNA SNORD3 [K14483]
  134119284: small nucleolar RNA SNORD3 [K14483]
  134119285: small nucleolar RNA SNORD3 [K14483]
  134119286: small nucleolar RNA SNORD3 [K14483]
  134119287: small nucleolar RNA SNORD3 [K14483]
  134119288: small nucleolar RNA SNORD3 [K14483]
  134119290: small nucleolar RNA SNORD3 [K14483]
  134119291: small nucleolar RNA SNORD3 [K14483]
  134119292: small nucleolar RNA SNORD3 [K14483]
  134119293: small nucleolar RNA SNORD3 [K14483]
  134119294: small nucleolar RNA SNORD3 [K14483]
  134119295: small nucleolar RNA SNORD3 [K14483]
  134119296: small nucleolar RNA SNORD3 [K14483]
  134119297: small nucleolar RNA SNORD3 [K14483]
  134119298: small nucleolar RNA SNORD3 [K14483]
  134119299: small nucleolar RNA SNORD3 [K14483]
  134119301: small nucleolar RNA SNORD3 [K14483]
  134119302: small nucleolar RNA SNORD3 [K14483]
  134119303: small nucleolar RNA SNORD3 [K14483]
  134119304: small nucleolar RNA SNORD3 [K14483]
  134119305: small nucleolar RNA SNORD3 [K14483]
  134119306: small nucleolar RNA SNORD3 [K14483]
  134119307: small nucleolar RNA SNORD3 [K14483]
  134119308: small nucleolar RNA SNORD3 [K14483]
  134119309: small nucleolar RNA SNORD3 [K14483]
  134119310: small nucleolar RNA SNORD3 [K14483]
  134119312: small nucleolar RNA SNORD3 [K14483]
  134119313: small nucleolar RNA SNORD3 [K14483]
  134119314: small nucleolar RNA SNORD3 [K14483]
  134119315: small nucleolar RNA SNORD3 [K14483]
  134119316: small nucleolar RNA SNORD3 [K14483]
  134119318: small nucleolar RNA SNORD3 [K14483]
  134119319: small nucleolar RNA SNORD3 [K14483]
  134119320: small nucleolar RNA SNORD3 [K14483]
  134119321: small nucleolar RNA SNORD3 [K14483]
  134119322: small nucleolar RNA SNORD3 [K14483]
  134119324: small nucleolar RNA SNORD3 [K14483]
  134119325: small nucleolar RNA SNORD3 [K14483]
  134119326: small nucleolar RNA SNORD3 [K14483]
  134119327: small nucleolar RNA SNORD3 [K14483]
  134119328: small nucleolar RNA SNORD3 [K14483]
  134119329: small nucleolar RNA SNORD3 [K14483]
  134119330: small nucleolar RNA SNORD3 [K14483]
  134119331: small nucleolar RNA SNORD3 [K14483]
  134119332: small nucleolar RNA SNORD3 [K14483]
  134119333: small nucleolar RNA SNORD3 [K14483]
  134119335: small nucleolar RNA SNORD3 [K14483]
  134119336: small nucleolar RNA SNORD3 [K14483]
  134119337: small nucleolar RNA SNORD3 [K14483]
  134119338: small nucleolar RNA SNORD3 [K14483]
  134119339: small nucleolar RNA SNORD3 [K14483]
  134119340: small nucleolar RNA SNORD3 [K14483]
  134119341: small nucleolar RNA SNORD3 [K14483]
  134119342: small nucleolar RNA SNORD3 [K14483]
  134119343: small nucleolar RNA SNORD3 [K14483]
  134119344: small nucleolar RNA SNORD3 [K14483]
  134119346: small nucleolar RNA SNORD3 [K14483]
  134119347: small nucleolar RNA SNORD3 [K14483]
  134119348: small nucleolar RNA SNORD3 [K14483]
  134119349: small nucleolar RNA SNORD3 [K14483]
  134119350: small nucleolar RNA SNORD3 [K14483]
  134119351: small nucleolar RNA SNORD3 [K14483]
  134119352: small nucleolar RNA SNORD3 [K14483]
  134119353: small nucleolar RNA SNORD3 [K14483]
  134119354: small nucleolar RNA SNORD3 [K14483]
  134119355: small nucleolar RNA SNORD3 [K14483]
  134119357: small nucleolar RNA SNORD3 [K14483]
  134119358: small nucleolar RNA SNORD3 [K14483]
  134119359: small nucleolar RNA SNORD3 [K14483]
  134119360: small nucleolar RNA SNORD3 [K14483]
  134119361: small nucleolar RNA SNORD3 [K14483]
  134119362: small nucleolar RNA SNORD3 [K14483]
  134119363: small nucleolar RNA SNORD3 [K14483]
  134119364: small nucleolar RNA SNORD3 [K14483]
  134120328: small nucleolar RNA SNORD3 [K14483]
  134120329: small nucleolar RNA SNORD3 [K14483]
  134120330: small nucleolar RNA SNORD3 [K14483]
  134120331: small nucleolar RNA SNORD3 [K14483]
  134120332: small nucleolar RNA SNORD3 [K14483]
  134120333: small nucleolar RNA SNORD3 [K14483]
  134120334: small nucleolar RNA SNORD3 [K14483]
  134120335: small nucleolar RNA SNORD3 [K14483]
  134120337: small nucleolar RNA SNORD3 [K14483]
  134120338: small nucleolar RNA SNORD3 [K14483]
  134120339: small nucleolar RNA SNORD3 [K14483]
  134120340: small nucleolar RNA SNORD3 [K14483]
  134120341: small nucleolar RNA SNORD3 [K14483]
  134120342: small nucleolar RNA SNORD3 [K14483]
  134120343: small nucleolar RNA SNORD3 [K14483]
  134120344: small nucleolar RNA SNORD3 [K14483]
  134120345: small nucleolar RNA SNORD3 [K14483]
  134120346: small nucleolar RNA SNORD3 [K14483]
  134120348: small nucleolar RNA SNORD3 [K14483]
  134120349: small nucleolar RNA SNORD3 [K14483]
  134120350: small nucleolar RNA SNORD3 [K14483]
  134120351: small nucleolar RNA SNORD3 [K14483]
  134120352: small nucleolar RNA SNORD3 [K14483]
  134120353: small nucleolar RNA SNORD3 [K14483]
  134120354: small nucleolar RNA SNORD3 [K14483]
  134120355: small nucleolar RNA SNORD3 [K14483]
  134120356: small nucleolar RNA SNORD3 [K14483]
  134120357: small nucleolar RNA SNORD3 [K14483]
  134120359: small nucleolar RNA SNORD3 [K14483]
  134120360: small nucleolar RNA SNORD3 [K14483]
  134120361: small nucleolar RNA SNORD3 [K14483]
  134120362: small nucleolar RNA SNORD3 [K14483]
  134120363: small nucleolar RNA SNORD3 [K14483]
  134120364: small nucleolar RNA SNORD3 [K14483]
  134120365: small nucleolar RNA SNORD3 [K14483]
  134120366: small nucleolar RNA SNORD3 [K14483]
  134120367: small nucleolar RNA SNORD3 [K14483]
  134120368: small nucleolar RNA SNORD3 [K14483]
  134120370: small nucleolar RNA SNORD3 [K14483]
  134120371: small nucleolar RNA SNORD3 [K14483]
  134120372: small nucleolar RNA SNORD3 [K14483]
  134120373: small nucleolar RNA SNORD3 [K14483]
  134123199: small nucleolar RNA SNORD3 [K14483]
  134123200: small nucleolar RNA SNORD3 [K14483]
  134123202: small nucleolar RNA SNORD3 [K14483]
  134123203: small nucleolar RNA SNORD3 [K14483]
  134123204: small nucleolar RNA SNORD3 [K14483]
  134123205: small nucleolar RNA SNORD3 [K14483]
  134123206: small nucleolar RNA SNORD3 [K14483]
  134123207: small nucleolar RNA SNORD3 [K14483]
  134123208: small nucleolar RNA SNORD3 [K14483]
  134123209: small nucleolar RNA SNORD3 [K14483]
  134123210: small nucleolar RNA SNORD3 [K14483]
  134123211: small nucleolar RNA SNORD3 [K14483]
  134123214: small nucleolar RNA SNORD3 [K14483]
  134123215: small nucleolar RNA SNORD3 [K14483]
  134123216: small nucleolar RNA SNORD3 [K14483]
  134123217: small nucleolar RNA SNORD3 [K14483]
  134123218: small nucleolar RNA SNORD3 [K14483]
  134123219: small nucleolar RNA SNORD3 [K14483]
  134123220: small nucleolar RNA SNORD3 [K14483]
  134123221: small nucleolar RNA SNORD3 [K14483]
  134133037: small nucleolar RNA SNORD3 [K14483]
  134133038: small nucleolar RNA SNORD3 [K14483]
  134133039: small nucleolar RNA SNORD3 [K14483]
  134133040: small nucleolar RNA SNORD3 [K14483]
  134133041: small nucleolar RNA SNORD3 [K14483]
  134133042: small nucleolar RNA SNORD3 [K14483]
  134133043: small nucleolar RNA SNORD3 [K14483]
  134133044: small nucleolar RNA SNORD3 [K14483]
  134133045: small nucleolar RNA SNORD3 [K14483]
  134133046: small nucleolar RNA SNORD3 [K14483]
  134133047: small nucleolar RNA SNORD3 [K14483]
  134133048: small nucleolar RNA SNORD3 [K14483]
  134133049: small nucleolar RNA SNORD3 [K14483]
  134133050: small nucleolar RNA SNORD3 [K14483]
  134133051: small nucleolar RNA SNORD3 [K14483]
  134133052: small nucleolar RNA SNORD3 [K14483]
  134133053: small nucleolar RNA SNORD3 [K14483]
  134133054: small nucleolar RNA SNORD3 [K14483]
  134133055: small nucleolar RNA SNORD3 [K14483]
  134133056: small nucleolar RNA SNORD3 [K14483]
  134133057: small nucleolar RNA SNORD3 [K14483]
  134133058: small nucleolar RNA SNORD3 [K14483]
  134133059: small nucleolar RNA SNORD3 [K14483]
  134133060: small nucleolar RNA SNORD3 [K14483]
  134133061: small nucleolar RNA SNORD3 [K14483]
  134133062: small nucleolar RNA SNORD3 [K14483]
  134133063: small nucleolar RNA SNORD3 [K14483]
  134133064: small nucleolar RNA SNORD3 [K14483]
  134133065: small nucleolar RNA SNORD3 [K14483]
  134133066: small nucleolar RNA SNORD3 [K14483]
  134133067: small nucleolar RNA SNORD3 [K14483]
  nat10 (119196350): N-acetyltransferase 10 [K14521; EC 2.3.1.-]
  rpp38 (119197761): ribonuclease P protein subunit p38 [K14523; EC 3.1.26.5]
  119196314: ribonuclease P protein subunit p25-like [K14525; EC 3.1.26.5]
  rpp25l (119197924): ribonuclease P protein subunit p25-like protein [K14525; EC 3.1.26.5]
  rpp25b (119198493): ribonuclease P protein subunit p25-like protein [K14525; EC 3.1.26.5]
  pop7 (119223222): ribonuclease P protein subunit p20 [K14527; EC 3.1.26.5]
  rpp40 (119209103): ribonuclease P protein subunit p40 [K14530; EC 3.1.26.5]
  efl1 (119196122): ribosome assembly protein 1 [K14536; EC 3.6.5.-]
  gnl2 (119197575): nuclear GTP-binding protein [K14537]
  gnl3 (119193915): nuclear GTP-binding protein [K14538]
  gnl3l (119194101): nuclear GTP-binding protein [K14538]
  lsg1 (119216910): large subunit GTPase 1 [K14539; EC 3.6.1.-]
  nol6 (119225396): U3 small nucleolar RNA-associated protein 22 [K14544]
  rrp7a (119220449): ribosomal RNA-processing protein 7 [K14545]
  wdr43 (119227831): U3 small nucleolar RNA-associated protein 5 [K14546]
  utp4 (119195675): U3 small nucleolar RNA-associated protein 4 [K14548]
  utp15 (119225328): U3 small nucleolar RNA-associated protein 15 [K14549]
  heatr1 (119212458): U3 small nucleolar RNA-associated protein 10 [K14550]
  wdr75 (119229163): NET1-associated nuclear protein 1 (U3 small nucleolar RNA-associated protein 17) [K14552]
  utp18 (119221066): U3 small nucleolar RNA-associated protein 18 [K14553]
  wdr36 (119226754): U3 small nucleolar RNA-associated protein 21 [K14554]
  tbl3 (119221025): U3 small nucleolar RNA-associated protein 13 [K14555]
  wdr3 (119229204): U3 small nucleolar RNA-associated protein 12 [K14556]
  utp6 (119217354): U3 small nucleolar RNA-associated protein 6 [K14557]
  pwp2h (119219874): periodic tryptophan protein 2 [K14558]
  mphosph10 (119227343): U3 small nucleolar RNA-associated protein MPP10 [K14559]
  imp3 (119209367): U3 small nucleolar ribonucleoprotein protein IMP3 [K14560]
  imp4 (119224741): U3 small nucleolar ribonucleoprotein protein IMP4 [K14561]
  fbl (119197692): rRNA 2'-O-methyltransferase fibrillarin [K14563; EC 2.1.1.-]
  nop56 (119230220): nucleolar protein 56 [K14564]
  nop58 (119218385): nucleolar protein 58 [K14565]
  fcf1 (119228169): U3 small nucleolar RNA-associated protein 24 [K14566]
  si:dkey-251i10.3 (119228301): U3 small nucleolar RNA-associated protein 14 [K14567]
  emg1 (119197275): rRNA small subunit pseudouridine methyltransferase Nep1 [K14568; EC 2.1.1.260]
  bms1 (119212732): ribosome biogenesis protein BMS1 [K14569]
  119224730: RNA exonuclease 1 homolog isoform X1 [K14570; EC 3.1.-.-]
  nvl (119214537): ribosome biogenesis ATPase [K14571]
  mdn1 (119194551): midasin [K14572]
  rbm28 (119196400): nucleolar protein 4 [K14573]
  sbds (119224458): ribosome maturation protein SDO1 [K14574]
  ak6 (119225001): adenylate kinase [K18532; EC 2.7.4.3]

The pathway described above: Ribosome biogenesis in eukaryotes - Pungitius pungitius (ninespine stickleback)
KEGG pathway ppug03008
Class: Genetic Information Processing > Translation

Ribosomes are the cellular factories responsible for making proteins. In eukaryotes, ribosome biogenesis involves the production and correct assembly of four rRNAs and about 80 ribosomal proteins. It requires hundreds of factors not present in the mature particle. In the absence of these proteins, ribosome biogenesis is stalled and cell growth is terminated even under optimal growth conditions. The primary pre-rRNA transcript is assembled into the 90S pre-ribosome, which contains both 40S and 60S assembly factors. Within this complex, the pre-rRNA is cleaved. pre-60S ribosomes are subjected to several sequential processing steps in the nucleoplasm involving numerous assembly intermediates before it is exported to the cytoplasm and matured into the 60S ribosomal subunit. The pre-40S ribosome is matured to the small ribosomal subunit in the cytoplasm by cleavage.
